Organism: Calocera viscosa TUFC12733. Proteins placed by automatic annotation (unreviewed entries).

Sub-pathway: acetoacetyl-CoA from succinyl-CoA
Step 1 of 1: 3-oxoacid CoA-transferase (EC 2.8.3.5). Genes: CALVIDRAFT_573463 (A0A167NN98)
  a 3-oxo acid + succinyl-CoA = a 3-oxoacyl-CoA + succinate [RHEA:24564]

Pathway: succinyl-CoA degradation (ketone metabolism) in Calocera viscosa TUFC12733.
